Fatty acid biosynthesis - Theileria parva
KEGG pathway tpv00061
Organism: Theileria parva (Eukaryotes > Protists > Alveolates > Apicomplexans)
The steps and any description are KEGG's general ones. This genome's genes are matched to them by orthology.
Class: Metabolism > Lipid metabolism

[Reactions]
- Hexadecanoic acid => Palmitoyl-CoA. ATP + Hexadecanoic acid + CoA <=> AMP + Palmitoyl-CoA + Diphosphate (R01280, EC 6.2.1.3). Catalysed by long-chain-fatty-acid---CoA ligase: TP01_0520, TP01_0119, TP02_0107.
- Long-chain fatty acid => Long-chain acyl-CoA. ATP + Long-chain fatty acid + CoA <=> AMP + Diphosphate + Long-chain acyl-CoA (R00390, EC 6.2.1.3). Catalysed by long-chain-fatty-acid---CoA ligase: TP01_0520, TP01_0119, TP02_0107.

[Modules complete in this genome]
- beta-Oxidation, acyl-CoA synthesis (M00086)
